One subsystem of EMBL GEMs Belnapia rosea CGMCC 1 10758, a genome-scale metabolic model of Belnapia rosea CGMCC 1 10758: 14 reactions and 1 gene.
The model file names no subsystems; reactions are grouped by the subsystem or pathway that their identifiers have in BiGG, VMH, KEGG or MetaCyc, so a group may be only a fragment of its pathway.

reaction | equation | compartment | EC | gene rule | PMID
DPHAPC100 | Coenzyme A + C10:0-Medium-chain length Polyhydroxyalkanoate. → (R)-Hydroxydecanoyl-CoA + Medium-chain length Polyhydroxyalkanoate growing. | cytosol | - | - | -
PHAPC100 | (R)-Hydroxydecanoyl-CoA + Medium-chain length Polyhydroxyalkanoate growing. → Coenzyme A + C10:0-Medium-chain length Polyhydroxyalkanoate. | cytosol | - | WP_090560250.1 | -
PHAPC120 | (R)-3-Hydroxydodecanoyl-CoA + Medium-chain length Polyhydroxyalkanoate growing. → Coenzyme A + C12:0-Medium-chain length Polyhydroxyalkanoate. | cytosol | - | WP_090560250.1 | -
DPHAPC120 | Coenzyme A + C12:0-Medium-chain length Polyhydroxyalkanoate. → (R)-3-Hydroxydodecanoyl-CoA + Medium-chain length Polyhydroxyalkanoate growing. | cytosol | - | - | -
PHAPC121 | (R)-Hydroxydodecanoyl-5-en-CoA + Medium-chain length Polyhydroxyalkanoate growing. → Coenzyme A + C12:1-Medium-chain length Polyhydroxyalkanoate. | cytosol | - | WP_090560250.1 | -
DPHAPC121 | Coenzyme A + C12:1-Medium-chain length Polyhydroxyalkanoate. → (R)-Hydroxydodecanoyl-5-en-CoA + Medium-chain length Polyhydroxyalkanoate growing. | cytosol | - | - | -
PHAPC140 | (R)-3-hydroxytetradecanoyl-coa + Medium-chain length Polyhydroxyalkanoate growing. → Coenzyme A + C14:0-Medium-chain length Polyhydroxyalkanoate. | cytosol | - | WP_090560250.1 | -
DPHAPC140 | Coenzyme A + C14:0-Medium-chain length Polyhydroxyalkanoate. → (R)-3-hydroxytetradecanoyl-coa + Medium-chain length Polyhydroxyalkanoate growing. | cytosol | - | - | -
PHAPC141 | (R)-3-hydroxy-cis-myristol-7-eoyl-CoA + Medium-chain length Polyhydroxyalkanoate growing. → Coenzyme A + C14:1-Medium-chain length Polyhydroxyalkanoate. | cytosol | - | WP_090560250.1 | -
DPHAPC141 | Coenzyme A + C14:1-Medium-chain length Polyhydroxyalkanoate. → (R)-3-hydroxy-cis-myristol-7-eoyl-CoA + Medium-chain length Polyhydroxyalkanoate growing. | cytosol | - | - | -
PHAPC60 | (R)-Hydroxyhexanoyl-CoA + Medium-chain length Polyhydroxyalkanoate growing. → Coenzyme A + C6:0-Medium-chain length Polyhydroxyalkanoate | cytosol | - | WP_090560250.1 | -
DPHAPC60 | Coenzyme A + C6:0-Medium-chain length Polyhydroxyalkanoate → (R)-Hydroxyhexanoyl-CoA + Medium-chain length Polyhydroxyalkanoate growing. | cytosol | - | - | -
PHAPC80 | (R)-Hydroxyoctanoyl-CoA + Medium-chain length Polyhydroxyalkanoate growing. → Coenzyme A + C8:0-Medium-chain length Polyhydroxyalkanoate. | cytosol | - | WP_090560250.1 | -
DPHAPC80 | Coenzyme A + C8:0-Medium-chain length Polyhydroxyalkanoate. → (R)-Hydroxyoctanoyl-CoA + Medium-chain length Polyhydroxyalkanoate growing. | cytosol | - | - | -

Subsystem: PHAs Metabolism